Clusters of the STRING functional association network
Organism: Vibrio vulnificus
Each line gives the genes, then the name.

fadA, fadB, AIL70438.1, fadJ, fadI, AIL71322.1, AIL73037.1, AIL73038.1, AIL73039.1, AIL73041.1, AIL73044.1, AIL73045.1, AIL73046.1, AIL73047.1, AIL73192.1 -> Valine, leucine and isoleucine degradation, and acyl-CoA dehydrogenase activity
fadB, AIL70438.1, fadJ, fadI, AIL71322.1, AIL73041.1, AIL73192.1 -> Lipid oxidation
AIL73037.1, AIL73038.1, AIL73039.1, AIL73044.1, AIL73045.1, AIL73046.1, AIL73047.1 -> Branched-chain amino acid catabolic process, and Acyl-CoA dehydrogenase, conserved site
AIL69783.1, AIL69784.1, AIL70529.1, acyP, ackA1, AIL70976.1, acsA, AIL72503.1, ackA2, AIL72829.1, AIL73008.1, AIL73305.1 -> Mixed, incl. acetyl-CoA biosynthetic process, and Malate synthase
AIL70529.1, acyP, ackA1, AIL70976.1, acsA, ackA2, AIL73305.1 -> acetyl-CoA biosynthetic process, and Aminobenzoate degradation
grcA, AIL70186.1, AIL70442.1, AIL70907.1, AIL70908.1, AIL71130.1, pflA, potE, AIL72562.1, AIL72594.1 -> Mixed, incl. Iron-type alcohol dehydrogenase-like, and BssD/PflA/YjjW
AIL70186.1, AIL70442.1, AIL71130.1, pflA, AIL72594.1 -> Iron-type alcohol dehydrogenase-like, and BssD/PflA/YjjW
rplU, rpmA, rplM, rpsI, rpsO, rplS, rpsP -> Ribosomal protein
AIL70082.1, fabG, AIL70084.1, AIL70085.1, AIL70086.1, AIL70087.1, AIL70088.1, AIL70089.1, AIL70091.1, AIL70092.1, AIL70093.1, AIL70094.1, acpP-2, AIL70096.1, AIL70097.1, AIL70098.1, AIL70099.1, AIL70100.1, AIL70101.1, fabH1, AIL70281.1, fabG-2, AIL70284.1, fabV1, fabA, accD, AIL71210.1, accA, fabZ, AIL71925.1, AIL71926.1, fabV2, fabH2, fabG-3, AIL73585.1 -> Mixed, incl. Fatty acid biosynthesis, and Acyl carrier activity
AIL70082.1, fabG, AIL70084.1, AIL70085.1, AIL70087.1, AIL70088.1, AIL70089.1, AIL70091.1, AIL70092.1, AIL70093.1, AIL70094.1, acpP-2, AIL70096.1, AIL70097.1, AIL70098.1, AIL70101.1 -> Mixed, incl. Beta-ketoacyl synthase, N-terminal, and Acyl carrier activity
AIL70082.1, fabG, AIL70084.1, AIL70085.1, AIL70087.1, AIL70088.1, AIL70089.1, AIL70091.1, AIL70092.1, acpP-2, AIL70096.1 -> Mixed, incl. Acyl carrier activity, and Beta-ketoacyl synthase
AIL70082.1, fabG, AIL70085.1, acpP-2, AIL70096.1 -> Acyl carrier activity, and Beta-ketoacyl synthase
fabH1, AIL70281.1, fabG-2, AIL70284.1, fabA, accD, AIL71210.1, accA, fabZ, AIL71925.1, AIL71926.1, fabH2, fabG-3, AIL73585.1 -> Fatty acid biosynthesis
fabH1, AIL70281.1, fabG-2, AIL70284.1, AIL71210.1, fabH2 -> 3-oxoacyl-[acyl-carrier-protein] synthase activity, and Fatty acid elongation
accD, accA, AIL71925.1, AIL71926.1, AIL73585.1 -> acetyl-CoA carboxylase complex
plsB, AIL69386.1, plsC, AIL69562.1, plsY, AIL69709.1, plsX, AIL70505.1, plsC-2, aqpZ, glpF, glpK, glpD, pdhR, gpsA, AIL72301.1, glpA, glpB, glpC, AIL72749.1, glpQ, AIL73240.1, AIL73241.1, AIL73242.1, AIL73243.1, AIL73244.1, AIL73245.1, AIL73246.1, AIL73247.1, AIL73248.1 -> Mixed, incl. Glycerophospholipid metabolism, and LUD domain
plsB, AIL69386.1, plsC, plsY, AIL69709.1, plsX, AIL70505.1, plsC-2, aqpZ, glpF, glpK, glpD, gpsA, AIL72301.1, glpA, glpB, glpC, glpQ -> Glycerophospholipid metabolism, and Fluid transport
plsB, AIL69386.1, plsC, plsY, plsX, plsC-2, gpsA, AIL72301.1, glpA, glpB, glpC -> Phospholipid metabolism, and glycerol-3-phosphate dehydrogenase (quinone) activity
AIL69386.1, gpsA, AIL72301.1, glpA, glpB, glpC -> Alditol phosphate metabolic process, and DAGK family
plsB, plsC, plsY, plsX, plsC-2 -> Phospholipid biosynthesis
AIL70505.1, glpF, glpK, glpD, glpQ -> Glycerophosphodiester phosphodiesterase domain, and Alditol phosphate metabolic process
AIL69562.1, pdhR, AIL72749.1, AIL73240.1, AIL73241.1, AIL73242.1, AIL73243.1, AIL73244.1, AIL73245.1, AIL73246.1, AIL73247.1, AIL73248.1 -> Mixed, incl. LUD domain, and Cysteine-rich domain
AIL73240.1, AIL73241.1, AIL73242.1, AIL73243.1, AIL73244.1 -> LUD domain, and Cysteine-rich domain
AIL69257.1, AIL69312.1, AIL69441.1, AIL69472.1, AIL69473.1, apaH, AIL70064.1, AIL70065.1, AIL70067.1, AIL70068.1, AIL70069.1, AIL70781.1, AIL71302.1, AIL71303.1, AIL71304.1, AIL71305.1, AIL71306.1, AIL71307.1, AIL71838.1, AIL72345.1, AIL73321.1 -> Mostly uncharacterized, incl. YqgF/RNase H-like domain, and Pyrrolo-quinoline quinone repeat
AIL69257.1, AIL69312.1, AIL69441.1, AIL69472.1, AIL69473.1, apaH, AIL70781.1, AIL71302.1, AIL71303.1, AIL71304.1, AIL71305.1, AIL71306.1, AIL71307.1, AIL71838.1, AIL72345.1, AIL73321.1 -> Mostly uncharacterized, incl. YqgF/RNase H-like domain, and Pyrrolo-quinoline quinone repeat
AIL69257.1, AIL69312.1, AIL69441.1, AIL69472.1, AIL69473.1, apaH, AIL70781.1, AIL71838.1, AIL72345.1, AIL73321.1 -> Mixed, incl. YqgF/RNase H-like domain, and Pyrrolo-quinoline quinone repeat
AIL69257.1, AIL69441.1, apaH, AIL71838.1, AIL72345.1 -> Mixed, incl. Pyrrolo-quinoline quinone repeat, and Nucleotide diphosphatase activity
AIL71303.1, AIL71304.1, AIL71305.1, AIL71306.1, AIL71307.1 -> Mixed, incl. Phosphorylase superfamily
AIL70064.1, AIL70065.1, AIL70067.1, AIL70068.1, AIL70069.1 -> Mixed, incl. ATP-dependent helicase, C-terminal, and Alpha/beta hydrolase fold-1
AIL69139.1, AIL69274.1, AIL69634.1, AIL69635.1, AIL69636.1, AIL69763.1, AIL69968.1, AIL69969.1, acpP, AIL70432.1, AIL70472.1, AIL70650.1, ccoN, ccoO, ccoQ, ccoP, AIL70655.1, AIL70656.1, AIL70657.1, AIL70658.1, AIL70659.1, ttcA, zntA, AIL71704.1, zntR, AIL71997.1, AIL72024.1, AIL72149.1, AIL72150.1, AIL72151.1, AIL72152.1, AIL72179.1, AIL72344.1, AIL72606.1, AIL72623.1, AIL72683.1, AIL73043.1, cyoE, AIL73104.1, AIL73105.1, AIL73106.1, coxC, AIL73109.1, coxA, coxB, AIL73292.1, AIL73381.1 -> Mixed, incl. Oxidative phosphorylation, and Copper ion binding
AIL69139.1, AIL69274.1, AIL69634.1, AIL69635.1, AIL69636.1, AIL69763.1, acpP, AIL70432.1, AIL70472.1, AIL70650.1, ccoN, ccoO, ccoQ, ccoP, AIL70655.1, AIL70656.1, AIL70657.1, AIL70658.1, AIL70659.1, ttcA, AIL71704.1, AIL72024.1, AIL72179.1, AIL72606.1, cyoE, AIL73104.1, AIL73105.1, AIL73106.1, coxC, AIL73109.1, coxA, coxB -> Mixed, incl. Oxidative phosphorylation, and Cytochrome C oxidase, cbb3-type, subunit III
AIL69634.1, AIL69635.1, AIL69636.1, AIL69763.1, acpP, AIL70432.1, AIL70472.1, AIL72179.1, AIL72606.1, cyoE, AIL73104.1, AIL73105.1, AIL73106.1, coxC, AIL73109.1, coxA, coxB -> Mixed, incl. Oxidoreduction-driven active transmembrane transporter activity, and Respiratory chain complex IV assembly
AIL69634.1, AIL69635.1, AIL69636.1, AIL69763.1, acpP, AIL70432.1, AIL70472.1, AIL72179.1, AIL72606.1, coxC, coxA, coxB -> Mixed, incl. Oxidoreduction-driven active transmembrane transporter activity, and NAD(P)H-binding
AIL69634.1, AIL69635.1, AIL69636.1, coxC, coxA, coxB -> Oxidoreduction-driven active transmembrane transporter activity
cyoE, AIL73104.1, AIL73105.1, AIL73106.1, AIL73109.1 -> Respiratory chain complex IV assembly, and Heme biosynthesis
AIL70650.1, ccoN, ccoO, ccoQ, ccoP, AIL70655.1, AIL70656.1, AIL70657.1, AIL70658.1, AIL72024.1 -> Mixed, incl. Respiratory chain, and 4Fe-4S binding domain
ccoN, ccoO, ccoQ, ccoP, AIL72024.1 -> Respiratory chain, and 4Fe-4S binding domain
AIL69968.1, AIL69969.1, zntA, zntR, AIL71997.1, AIL72344.1, AIL72623.1, AIL72683.1, AIL73043.1, AIL73292.1, AIL73381.1 -> Mixed, incl. MerR-type HTH domain, and Heavy-metal-associated, conserved site
zntA, zntR, AIL71997.1, AIL72623.1, AIL73292.1 -> Cupredoxin, and Heavy-metal-associated, conserved site
nrfB, nrfC, nrfD, nrfE, AIL70264.1, nrfF-2, ccmI, ccmH, ccmG, ccmF, ccmE, ccmD, ccmC, ccmB, ccmA -> Cytochrome complex assembly
